Adenosylcobalamin biosynthesis in Desulfotignum phosphitoxidans DSM 13687

Class: Cofactor biosynthesis. Proteins placed by automatic annotation (unreviewed entries).

Sub-pathway: cob(II)yrinate a,c-diamide from sirohydrochlorin (anaerobic route)
Step 6 of 10: cobalt-precorrin-5B (C(1))-methyltransferase (EC 2.1.1.195). Genes: cbiD (Dpo_7c02210, S0FVL9)
  Co-precorrin-5B + S-adenosyl-L-methionine = Co-precorrin-6A + S-adenosyl-L-homocysteine [RHEA:26285]
Step 10 of 10: cobyrinate a,c-diamide synthase (glutamine-hydrolyzing) (EC 6.3.5.11). Genes: cbiA (Dpo_4c03970, S0FYV0), cbiA (Dpo_6c02750, S0G4X4)
  cob(II)yrinate + 2 L-glutamine + 2 ATP + 2 H2O = cob(II)yrinate a,c diamide + 2 L-glutamate + 2 ADP + 2 phosphate + 2 H(+) [RHEA:26289]

Sub-pathway: adenosylcobalamin from cob(II)yrinate a,c-diamide
Step 2 of 7: corrinoid adenosyltransferase (EC 2.5.1.17). Genes: cobO (Dpo_6c01990, S0FW93)
  2 cob(II)yrinate a,c diamide + reduced [electron-transfer flavoprotein] + 2 ATP = 2 adenosylcob(III)yrinate a,c-diamide + 2 triphosphate + oxidized [electron-transfer flavoprotein] + 3 H(+) [RHEA:11528]
  2 cob(II)alamin + reduced [electron-transfer flavoprotein] + 2 ATP = 2 adenosylcob(III)alamin + 2 triphosphate + oxidized [electron-transfer flavoprotein] + 3 H(+) [RHEA:28671]
Step 5 of 7: adenosylcobinamide-phosphate guanylyltransferase (EC 2.7.7.62); adenosylcobinamide kinase (EC 2.7.1.156). Genes: cobP (Dpo_6c02360, S0G410)
  adenosylcob(III)inamide phosphate + GTP + H(+) = adenosylcob(III)inamide-GDP + diphosphate [RHEA:22712]
  adenosylcob(III)inamide + ATP = adenosylcob(III)inamide phosphate + ADP + H(+) [RHEA:15769]
  adenosylcob(III)inamide + GTP = adenosylcob(III)inamide phosphate + GDP + H(+) [RHEA:15765]
Step 7 of 7: adenosylcobinamide-GDP ribazoletransferase (EC 2.7.8.26). Genes: cobS (Dpo_6c02350, S0G4U2)
  alpha-ribazole + adenosylcob(III)inamide-GDP = adenosylcob(III)alamin + GMP + H(+) [RHEA:16049]
  alpha-ribazole 5'-phosphate + adenosylcob(III)inamide-GDP = adenosylcob(III)alamin 5'-phosphate + GMP + H(+) [RHEA:23560]

Not placed at a step:
Other members. Genes: cobM (Dpo_7c02190, S0FUJ4), cobH (Dpo_7c02240, S0FUJ7), cobL (Dpo_7c02200, S0FZY3), cbiB (Dpo_6c02330, S0G0Q8), cobI (Dpo_7c02230, S0G3H6), cobJ (Dpo_7c02170, S0G4D2), cobQ (Dpo_6c02000, S0G4S3)
